N-acetylneuraminate metabolism in Kitasatospora atroaurantiaca

Class: Amino-sugar metabolism. Proteins placed by automatic annotation (unreviewed entries).

Other members. Genes: FB465_4312 (A0A561EUB2)
